Lipopolysaccharide Biosynthesis / Recycling in Rhizobium oryzae B4P
Subsystem of EMBL GEMs Rhizobium oryzae B4P, a genome-scale metabolic model of Rhizobium oryzae B4P. It holds 21 reactions and 13 genes.
The model file names no subsystems; reactions are grouped by the subsystem or pathway that their identifiers have in BiGG, VMH, KEGG or MetaCyc, so a group may be only a fragment of its pathway.

- D-Arabinose 5-phosphate + H2O + Phosphoenolpyruvate => 3-Deoxy-D-manno-octulosonate 8-phosphate + Phosphate in the cytosol. 3-deoxy -D-manno-octulosonic -acid 8-phosphate synthase (EC 2.5.1.55), encoded by WP_085425083.1.
- H2O + 3-Deoxy-D-manno-octulosonate 8-phosphate => 3-Deoxy-D-manno-2-octulosonate + Phosphate in the cytosol. 3-deoxy-manno-octulosonate-8-phosphatase (EC 3.1.3.45), no gene assigned.
- CTP + 3-Deoxy-D-manno-2-octulosonate => CMP-3-deoxy-D-manno-octulosonate + Diphosphate in the cytosol. 3-deoxy-manno-octulosonate cytidylyltransferase (EC 2.7.7.38), encoded by WP_085421907.1.
- CMP-3-deoxy-D-manno-octulosonate + 2,3,2'3'-Tetrakis(beta-hydroxymyristoyl)-D-glucosaminyl-1,6-beta-D-glucosamine 1,4'-bisphosphate => CMP + H+ + KDO-lipid IV(A) in the cytosol. 3-deoxy-D-manno-octulosonic acid transferase (EC 2.4.99.12), encoded by WP_085422464.1.
- CMP-3-deoxy-D-manno-octulosonate + KDO-lipid IV(A) => CMP + H+ + KDO(2)-lipid IV(A) in the cytosol. 3-deoxy-D-manno-octulosonic acid transferase (EC 2.4.99.13), encoded by WP_085422464.1.
- Dodecanoyl-ACP (n-C12:0ACP) + KDO(2)-lipid IV(A) => Acyl carrier protein + KDO(2)-lipid IV(A) with laurate in the cytosol. Endotoxin Synthesis (lauroyl transferase) (EC 2.3.1.241), encoded by WP_085424533.1.
- (R)-3-Hydroxytetradecanoyl-[acyl-carrier protein] + UDP-N-acetyl-D-glucosamine <=> Acyl carrier protein + UDP-3-O-(3-hydroxytetradecanoyl)-N-acetylglucosamine in the cytosol. UDP-N-acetylglucosamine acyltransferase (EC 2.3.1.129), encoded by WP_085424233.1 or (WP_003502080.1 and WP_085424233.1).
- H2O + UDP-3-O-(3-hydroxytetradecanoyl)-N-acetylglucosamine => Acetate + UDP-3-O-(3-hydroxytetradecanoyl)-D-glucosamine in the cytosol. UDP-3-O-acetylglucosamine deacetylase (EC 3.5.1.108), encoded by WP_085424650.1.
- (R)-3-Hydroxytetradecanoyl-[acyl-carrier protein] + UDP-3-O-(3-hydroxytetradecanoyl)-D-glucosamine => Acyl carrier protein + H+ + UDP-2,3-bis(3-hydroxytetradecanoyl)glucosamine in the cytosol. UDP-3-O-(3-hydroxymyristoyl)glucosamine acyltransferase (EC 2.3.1.191), encoded by WP_085424231.1.
- 2,3-Bis(3-hydroxytetradecanoyl)-beta-D-glucosaminyl 1-phosphate + UDP-2,3-bis(3-hydroxytetradecanoyl)glucosamine => H+ + Lipid A Disaccharide + UDP in the cytosol. Lipid A disaccaride synthase (EC 2.4.1.182), encoded by WP_085424235.1.
- ATP + Lipid A Disaccharide => ADP + H+ + 2,3,2'3'-Tetrakis(beta-hydroxymyristoyl)-D-glucosaminyl-1,6-beta-D-glucosamine 1,4'-bisphosphate in the cytosol. Tetraacyldisaccharide 4'kinase (EC 2.7.1.130), encoded by WP_085422466.1.
- H2O + UDP-2,3-bis(3-hydroxytetradecanoyl)glucosamine => 2 H+ + 2,3-Bis(3-hydroxytetradecanoyl)-beta-D-glucosaminyl 1-phosphate + UMP in the cytosol. UDP-sugar hydrolase (EC 3.6.1.54), encoded by WP_085425093.1.
- KDO(2)-lipid IV(A) with laurate + Myristoyl-ACP (n-C14:0ACP) => Acyl carrier protein + KDO(2)-lipid (A) in the cytosol. Endotoxin Synthesis (myristoyl transferase) (EC 2.3.1.243), no gene assigned.
- ATP [cytosol] + H2O [cytosol] + KDO(2)-lipid (A) [cytosol] => ADP [cytosol] + H+ [cytosol] + Phosphate [cytosol] + KDO(2)-lipid (A) [periplasm]. Lipid A transport via ABC system (periplasm), encoded by WP_085421954.1.
- KDO(2)-lipid (A) + Phosphatidylethanolamine (dihexadec-9enoyl, n-C16:1) => 1,2-Diacyl-sn-glycerol (dihexadec-9-enoyl, n-C16:1) + Phosphoethanolamine KDO(2)-lipid (A) in the periplasm. Phosphoethanolamine transferase (c-C16:1), encoded by WP_085423667.1.
- Phosphoethanolamine KDO(2)-lipid (A) [periplasm] => Phosphoethanolamine KDO(2)-lipid (A) [extracellular space]. Phosphoethanolamine lipid A transport via vector (periplasm to extracellular), no gene assigned.
- KDO(2)-lipid (A) + Phosphatidylethanolamine (dioctadec-11-enoyl, n-C18:1) => 1,2-Diacyl-sn-glycerol (dioctadec-11-enoyl, n-C18:1) + Phosphoethanolamine KDO(2)-lipid (A) in the periplasm. Phosphoethanolamine transferase (c-C16:1), encoded by WP_085423667.1.
- Undecaprenyl phosphate + UDPgalactose => UMP + Undecaprenyl-diphosphate-galactose in the cytosol. Galactosyltransferase LPS O antigen biosynthesis, no gene assigned.
- DTDP-L-rhamnose + Undecaprenyl-diphosphate-galactose => DTDP + H+ + Undecaprenyl-diphosphate-galactose-rhamnose in the cytosol. Rhamnosyl transferase LPS O antigen biosynthesis, no gene assigned.
- GDP-D-mannose + Undecaprenyl-diphosphate-galactose-rhamnose => GDP + H+ + Undecaprenyl-diphosphate-galactose-rhamnose-mannose in the cytosol. Mannosyl transferase LPS O antigen biosynthesis, no gene assigned.
- Undecaprenyl-diphosphate-galactose-rhamnose-mannose + CDP-abequose => CDP + H+ + Undecaprenyl diphosphate galactose-rhamnose-mannose-abequose in the cytosol. Abequosyl transferase LPS O antigen biosynthesis, no gene assigned.

Genes: WP_085424533.1, WP_085421907.1, WP_085425083.1, WP_085421954.1, WP_085424235.1, WP_085422464.1, WP_085423667.1, WP_085422466.1, WP_085424231.1, WP_085424233.1, WP_003502080.1, WP_085424650.1, WP_085425093.1